# Aminoacyl-tRNA biosynthesis - Vreelandella titanicae
KEGG pathway htt00970
Organism: Vreelandella titanicae (Prokaryotes > Bacteria > other Gammaproteobacteria > Vreelandella)
The steps and any description are KEGG's general ones. This genome's genes are matched to them by orthology.
Only part of this genome's gene assignments is listed here.
Class: Genetic Information Processing > Translation

## Reactions
  L-Tyrosine => L-Tyrosyl-tRNA(Tyr). ATP + L-Tyrosine + tRNA(Tyr) <=> AMP + Diphosphate + L-Tyrosyl-tRNA(Tyr) (R02918, EC 6.1.1.1). Catalysed by tyrosyl-tRNA synthetase: HZS52_02325.
  L-Alanine => L-Alanyl-tRNA. ATP + L-Alanine + tRNA(Ala) <=> AMP + Diphosphate + L-Alanyl-tRNA (R03038, EC 6.1.1.7). Catalysed by alanyl-tRNA synthetase: alaS (HZS52_00325).
  L-Arginine => L-Arginyl-tRNA(Arg). ATP + L-Arginine + tRNA(Arg) <=> AMP + Diphosphate + L-Arginyl-tRNA(Arg) (R03646, EC 6.1.1.19). Catalysed by arginyl-tRNA synthetase: HZS52_10190.
  L-Asparaginyl-tRNA(Asn) => L-Aspartyl-tRNA(Asn). L-Asparaginyl-tRNA(Asn) + L-Glutamate + Orthophosphate + ADP <=> L-Aspartyl-tRNA(Asn) + L-Glutamine + ATP + H2O (R04212, EC 6.3.5.6). Catalysed by aspartyl-tRNA(Asn)/glutamyl-tRNA(Gln) amidotransferase subunit A: HZS52_07905, HZS52_08195, HZS52_18300, gatA (HZS52_19420); aspartyl-tRNA(Asn)/glutamyl-tRNA(Gln) amidotransferase subunit B: gatB (HZS52_19425); aspartyl-tRNA(Asn)/glutamyl-tRNA(Gln) amidotransferase subunit C: gatC (HZS52_19415).
  L-Cysteine => L-Cysteinyl-tRNA(Cys). ATP + L-Cysteine + tRNA(Cys) <=> AMP + Diphosphate + L-Cysteinyl-tRNA(Cys) (R03650, EC 6.1.1.16). Catalysed by cysteinyl-tRNA synthetase: HZS52_16235.
  L-Glutamine => Glutaminyl-tRNA. ATP + L-Glutamine + tRNA(Gln) <=> AMP + Diphosphate + Glutaminyl-tRNA (R03652, EC 6.1.1.18). Catalysed by glutaminyl-tRNA synthetase: HZS52_16230.
  Glutaminyl-tRNA => L-Glutamyl-tRNA(Gln). Glutaminyl-tRNA + L-Glutamate + Orthophosphate + ADP <=> L-Glutamyl-tRNA(Gln) + L-Glutamine + ATP + H2O (R03905, EC 6.3.5.7). Catalysed by aspartyl-tRNA(Asn)/glutamyl-tRNA(Gln) amidotransferase subunit A: HZS52_07905, HZS52_08195, HZS52_18300, gatA; aspartyl-tRNA(Asn)/glutamyl-tRNA(Gln) amidotransferase subunit B: gatB; aspartyl-tRNA(Asn)/glutamyl-tRNA(Gln) amidotransferase subunit C: gatC.
  Glycine => Glycyl-tRNA(Gly). ATP + Glycine + tRNA(Gly) <=> AMP + Diphosphate + Glycyl-tRNA(Gly) (R03654, EC 6.1.1.14). Catalysed by glycyl-tRNA synthetase alpha chain: glyQ (HZS52_04340); glycyl-tRNA synthetase beta chain: HZS52_04345.
  L-Histidine => L-Histidyl-tRNA(His). ATP + L-Histidine + tRNA(His) <=> AMP + Diphosphate + L-Histidyl-tRNA(His) (R03655, EC 6.1.1.21). Catalysed by histidyl-tRNA synthetase: hisS (HZS52_00805).
  L-Isoleucine => L-Isoleucyl-tRNA(Ile). ATP + L-Isoleucine + tRNA(Ile) <=> AMP + Diphosphate + L-Isoleucyl-tRNA(Ile) (R03656, EC 6.1.1.5). Catalysed by isoleucyl-tRNA synthetase: ileS (HZS52_09425).
  L-Leucine => L-Leucyl-tRNA. ATP + L-Leucine + tRNA(Leu) <=> AMP + Diphosphate + L-Leucyl-tRNA (R03657, EC 6.1.1.4). Catalysed by leucyl-tRNA synthetase: HZS52_15440.
  L-Lysine => L-Lysyl-tRNA. ATP + L-Lysine + tRNA(Lys) <=> AMP + Diphosphate + L-Lysyl-tRNA (R03658, EC 6.1.1.6). Catalysed by lysyl-tRNA synthetase, class II: lysS (HZS52_01610).
  L-Methionine => L-Methionyl-tRNA. ATP + L-Methionine + tRNA(Met) <=> AMP + Diphosphate + L-Methionyl-tRNA (R03659, EC 6.1.1.10). Catalysed by methionyl-tRNA synthetase: metG (HZS52_17790).
  L-Methionyl-tRNA + 10-Formyltetrahydrofolate <=> Tetrahydrofolate + N-Formylmethionyl-tRNA (R03940, EC 2.1.2.9). Catalysed by methionyl-tRNA formyltransferase: fmt (HZS52_00910).
  L-Phenylalanine => L-Phenylalanyl-tRNA(Phe). ATP + L-Phenylalanine + tRNA(Phe) <=> AMP + Diphosphate + L-Phenylalanyl-tRNA(Phe) (R03660, EC 6.1.1.20). Catalysed by phenylalanyl-tRNA synthetase alpha chain: pheS (HZS52_16160); phenylalanyl-tRNA synthetase beta chain: pheT (HZS52_16165).
  L-Proline => L-Prolyl-tRNA(Pro). ATP + L-Proline + tRNA(Pro) <=> AMP + Diphosphate + L-Prolyl-tRNA(Pro) (R03661, EC 6.1.1.15). Catalysed by prolyl-tRNA synthetase: HZS52_18310.
  L-Serine => L-Seryl-tRNA(Ser). ATP + L-Serine + tRNA(Ser) <=> AMP + Diphosphate + L-Seryl-tRNA(Ser) (R03662, EC 6.1.1.11). Catalysed by seryl-tRNA synthetase: serS (HZS52_13765).
  L-Threonine => L-Threonyl-tRNA(Thr). ATP + L-Threonine + tRNA(Thr) <=> AMP + Diphosphate + L-Threonyl-tRNA(Thr) (R03663, EC 6.1.1.3). Catalysed by threonyl-tRNA synthetase: thrS (HZS52_16140).
  L-Tryptophan => L-Tryptophanyl-tRNA(Trp). ATP + L-Tryptophan + tRNA(Trp) <=> AMP + Diphosphate + L-Tryptophanyl-tRNA(Trp) (R03664, EC 6.1.1.2). Catalysed by tryptophanyl-tRNA synthetase: HZS52_09465.
  L-Valine => L-Valyl-tRNA(Val). ATP + L-Valine + tRNA(Val) <=> AMP + Diphosphate + L-Valyl-tRNA(Val) (R03665, EC 6.1.1.9). Catalysed by valyl-tRNA synthetase: HZS52_01235.
  L-Aspartate => L-Aspartyl-tRNA(Asp). tRNA(Asp) + L-Aspartate + ATP <=> L-Aspartyl-tRNA(Asp) + Diphosphate + AMP (R05577, EC 6.1.1.12). Catalysed by aspartyl-tRNA synthetase: aspS (HZS52_17005).
  L-Glutamate => L-Glutamyl-tRNA(Glu). tRNA(Glu) + L-Glutamate + ATP <=> L-Glutamyl-tRNA(Glu) + Diphosphate + AMP (R05578, EC 6.1.1.17). Catalysed by glutamyl-tRNA synthetase: HZS52_22010.
  L-Serine => L-Seryl-tRNA(Sec). ATP + L-Serine + tRNA(Sec) <=> AMP + Diphosphate + L-Seryl-tRNA(Sec) (R08218, EC 6.1.1.11). Catalysed by seryl-tRNA synthetase: serS.

## Other genes on the map
  HZS52_12250: tRNA-Asn [K14220]
  HZS52_10480: tRNA-Asp [K14221]
  HZS52_12295: tRNA-Gln [K14223]
